Amino acid metabolism > glutamate group amino acid biosynthesis > glutamate-derived amino acids > proline > alternative pathway
Cucumis sativus, MapMan bin assignment (MapMan store resource 536)

Identifier: 4.1.1.4.2
Parent bin: Amino acid metabolism > glutamate group amino acid biosynthesis > glutamate-derived amino acids > proline
Child terms with annotated genes: Amino acid metabolism > glutamate group amino acid biosynthesis > glutamate-derived amino acids > proline > alternative pathway > ornithine aminotransferase (1)

Amino acid metabolism > glutamate group amino acid biosynthesis > glutamate-derived amino acids > proline > alternative pathway > ornithine aminotransferase (1):
csav3_1g004640
